One subsystem of AGORA2 Rhizobium leguminosarum bv phaseoli CCGM1, a genome-scale metabolic model of Rhizobium leguminosarum bv phaseoli CCGM1, version 2.01: 4 reactions and 13 genes.

reaction | equation | compartment | EC | gene rule | PMID
Aminobutyraldehyde Dehydrogenase | 4-Aminobutanal + H2O + NAD+ => 4-Aminobutanoate + 2 H+ + NADH | cytosol | 1.2.1.-, 1.2.1.19, 1.2.1.3 | (RLPCCGM1_RS26320 or RLPCCGM1_RS09955 or RLPCCGM1_RS26195 or RLPCCGM1_RS26095 or RLPCCGM1_RS14395 or RLPCCGM1_RS27065 or RLPCCGM1_RS29205 or RLPCCGM1_RS32590) or (RLPCCGM1_RS14095 or RLPCCGM1_RS22595) | -
4-Aminobutyraldehyde:nad[c]+ oxidoreductase | 4-Aminobutanal + H2O + NADP+ <=> 4-Aminobutanoate + 2 H+ + NADPH | cytosol | 1.2.1.3 | RLPCCGM1_RS26320 or RLPCCGM1_RS09955 or RLPCCGM1_RS26195 or RLPCCGM1_RS14395 or RLPCCGM1_RS26095 or RLPCCGM1_RS32590 or RLPCCGM1_RS29205 or RLPCCGM1_RS27065 | -
Beta-Aminopropion Aldehyde:NAD+ Oxidoreductase | beta-Aminopropion aldehyde + H2O + NAD+ => beta-alanine + 2 H+ + NADH | cytosol | - | RLPCCGM1_RS26320 or RLPCCGM1_RS09955 or RLPCCGM1_RS26195 or RLPCCGM1_RS14395 or RLPCCGM1_RS26095 or RLPCCGM1_RS32590 or RLPCCGM1_RS29205 or RLPCCGM1_RS27065 | -
B-alanine-pyruvate aminotransferase | beta-alanine + Pyruvate <=> L-alanine + 3-oxopropanoate | cytosol | 2.6.1.18 | RLPCCGM1_RS29265 or RLPCCGM1_RS01300 or RLPCCGM1_RS11150 | -

Subsystem: Beta-alanine metabolism